CTP biosynthesis via de novo pathway in Bacillus safensis

Class: Pyrimidine metabolism. Proteins placed by automatic annotation (unreviewed entries).

Sub-pathway: UDP from UMP (UMPK route)
Step 1 of 1: UMP kinase (EC 2.7.4.22). Genes: pyrH (FX981_03762, A0A0M2EDC6)
  UMP + ATP = UDP + ADP [RHEA:24400]

Sub-pathway: CTP from UDP
Step 2 of 2: CTP synthase (glutamine hydrolyzing) (EC 6.3.4.2). Genes: pyrG (FX981_01930, A0A5C0WG63)
  UTP + L-glutamine + ATP + H2O = CTP + L-glutamate + ADP + phosphate + 2 H(+) [RHEA:26426]
  UTP + NH4(+) + ATP = CTP + ADP + phosphate + 2 H(+) [RHEA:16597]
  L-glutamine + H2O = L-glutamate + NH4(+) [RHEA:15889]
